Sensing of DNA Double Strand Breaks

Organism: Dictyostelium discoideum
Source: Reactome R-DDI-5693548

Inferred computationally, by protein orthology, from the curated human pathway; names of forms and residue numbers follow that pathway's proteins.

Part of: DNA Double Strand Break Response

Evidence (PubMed): 16141325, 17923702, 20965415, 12034743, 15790808, 12427531, 12556884

Steps, following the curated links (steps without a link are placed after those that make their inputs):

Step 1: KAT5 acetylates ATM at DNA DSBs
Inputs: DNA DSBs:MRN:ATM dimer:KAT5 + 2 Ac-CoA
Outputs: DNA DSBs:MRN:Ac-K3016-ATM dimer:KAT5 + 2 CoA
Compartment: nucleoplasm
Catalysed by: DNA DSBs:MRN:ATM dimer:KAT5, acetyltransferase activity (active unit: KAT5 (DDB_G0279699)) (EC 2.3.1)
Where:
  DNA DSBs:MRN:ATM dimer:KAT5 = complex of KAT5 (DDB_G0279699), DNA DSBs:MRN, dimeric ATM kinase
  DNA DSBs:MRN = complex of MRN, DNA double-strand break ends
  MRN = complex of Ghost homologue of NBN, RAD50, mre11
  dimeric ATM kinase = complex of 2 atr1(1-3056)
  Ac-CoA = acetyl-CoA(4-)
  DNA DSBs:MRN:Ac-K3016-ATM dimer:KAT5 = complex of Ac-K3016-ATM dimer, KAT5 (DDB_G0279699), DNA DSBs:MRN
  Ac-K3016-ATM dimer = complex of 2 Ac-K3016-ATM (atr1)
  Ac-K3016-ATM (atr1): with N6-acetyl-L-lysine at 3016
  CoA = coenzyme A(4-)
Evidence (PubMed): 16141325, 18438399, 17923702, 19783983
Leads to: step 2

Step 2: MRN activates ATM
Inputs: DNA DSBs:MRN:Ac-K3016-ATM dimer:KAT5 + 2 ATP
Outputs: 2 ADP + phospho-atr1 + DNA DSBs:MRN:p-S1981,Ac-K3016-ATM:KAT5
Compartment: nucleoplasm
Catalysed by: DNA DSBs:MRN:Ac-K3016-ATM dimer:KAT5, protein serine/threonine kinase activity (active unit: Ac-K3016-ATM dimer) (EC 2.7.11.-)
Where:
  phospho-atr1: with O-phospho-L-serine at 1981, N6-acetyl-L-lysine at 3016
  DNA DSBs:MRN:p-S1981,Ac-K3016-ATM:KAT5 = complex of KAT5 (DDB_G0279699), DNA DSBs:MRN, phospho-atr1
Evidence (PubMed): 25240135, 17923702, 16858402, 14532133, 15510216, 11454856, 15064416, 15790808, 12556884
Leads on, in another pathway, to: ATM phosphorylates NBN (in Recruitment and ATM-mediated phosphorylation of repair and signaling proteins at DNA double strand breaks); ATM phosphorylates PIDD1 (in TP53 Regulates Transcription of Caspase Activators and Caspases); Phosphorylation of COP1 at Ser-387 by ATM (in Autodegradation of the E3 ubiquitin ligase COP1); ATM phosphorylates DYRK2 (in Regulation of TP53 Activity through Phosphorylation); Recruitment and ATM-mediated phosphorylation of repair and signaling proteins at DNA double strand breaks; ATM phosphorylates TTC5 (in Regulation of TP53 Activity through Methylation)

Step 3: Formation of RAD50:MRE11 complex
Inputs: RAD50 + mre11
Outputs: RAD50:MRE11A
Compartment: nucleoplasm
Where:
  RAD50:MRE11A = complex of RAD50, mre11
Evidence (PubMed): 8756642, 9651580

Participating genes (4): DDB_G0279699, atr1, mre11, rad50